# Biosynthesis of various other secondary metabolites - Polyangium aurulentum
KEGG pathway pauu00997
Organism: Polyangium aurulentum (Prokaryotes > Bacteria > Myxococcota > Polyangium)
Genes are placed on KEGG's reference pathway by orthology. The organism may not use every step.
Class: Metabolism > Biosynthesis of other secondary metabolites

[Cyclooctatin biosynthesis, dimethylallyl-PP + isopentenyl-PP => cyclooctatin (module M00921, partly present)]
1) Isopentenyl diphosphate => Geranylgeranyl diphosphate. Dimethylallyl diphosphate + Isopentenyl diphosphate <=> Diphosphate + Geranyl diphosphate (R01658, EC 2.5.1.1). Catalysed by geranylgeranyl diphosphate synthase, type I: E8A73_032580. Then: Geranyl diphosphate + Isopentenyl diphosphate <=> Diphosphate + trans,trans-Farnesyl diphosphate (R02003, EC 2.5.1.10). Catalysed by geranylgeranyl diphosphate synthase, type I: E8A73_032580. Then: trans,trans-Farnesyl diphosphate + Isopentenyl diphosphate <=> Diphosphate + Geranylgeranyl diphosphate (R02061, EC 2.5.1.29). Catalysed by geranylgeranyl diphosphate synthase, type I: E8A73_032580.
2) Geranylgeranyl diphosphate => Cyclooctat-9-en-7-ol. Reaction R10763. No gene is listed for this step.
3) Cyclooctat-9-en-7-ol => Cyclooctat-9-ene-5,7-diol. Cyclooctat-9-en-7-ol + Reduced acceptor + Oxygen <=> Cyclooctat-9-ene-5,7-diol + Acceptor + H2O (R12177, EC 1.14.99.61). Catalysed by cyclooctat-9-en-7-ol 5-monooxygenase: E8A73_024010.
4) Cyclooctat-9-ene-5,7-diol => Cyclooctatin. Reaction R12178. No gene is listed for this step.
